Organism: Homo sapiens

Components:
SPMIP6 (Sperm microtubule inner protein 6, UniProt Q8NCR6)
NIF3L1 (NIF3-like protein 1, UniProt Q9GZT8)
MMADHC (Cobalamin trafficking protein CblD, UniProt Q9H3L0)

hu.MAP: huMAP3_10603.1
Evidence: machine learning method evidence used in automatic assertion (ECO:0008004)

Complex: Predicted complex MMADHC-NIF3L1-SPMIP6
Complex Portal accession: CPX-22896